Solute transport > primary active transport > V-type ATPase complex > peripheral V1 subcomplex > subunit D
Erigeron canadensis, MapMan bin assignment (PLAZA 5.0)

Identifier: 24.1.1.2.4
Parent bin: Solute transport > primary active transport > V-type ATPase complex > peripheral V1 subcomplex

Genes assigned to this bin (2):
- ECA240G3934
- ECA246G4647
